Pathway: Virion - Ebolavirus, Lyssavirus and Morbillivirus - Penaeus japonicus (kuruma prawn)
KEGG pathway pja03265
Organism: Penaeus japonicus (kuruma prawn) (Eukaryotes > Animals > other Arthropods > Crustaceans)
The steps and any description are KEGG's general ones. This genome's genes are matched to them by orthology.
Class: Genetic Information Processing > Information processing in viruses

Genes:
* Fas2 (122249427): neural cell adhesion molecule [K06491]
* LOC122258153 (122258153): neural cell adhesion molecule [K06491]
* 122261879: asialoglycoprotein receptor 1 [K10063]
